Organism: Pedobacter yulinensis. Proteins placed by automatic annotation (unreviewed entries).

Sub-pathway: L-alanine and anthranilate from L-kynurenine
Step 1 of 1: kynureninase (EC 3.7.1.3). Genes: kynU (C7T94_11425, A0A2T3HL84)
  L-kynurenine + H2O = anthranilate + L-alanine + H(+) [RHEA:16813]
  3-hydroxy-L-kynurenine + H2O = 3-hydroxyanthranilate + L-alanine + H(+) [RHEA:25143]

Pathway: L-kynurenine degradation (amino-acid degradation) in Pedobacter yulinensis.
